Pathway: Glutathione metabolism - Microbacterium wangruii
KEGG pathway mwn00480
Organism: Microbacterium wangruii (Prokaryotes > Bacteria > Actinomycetota > Microbacterium)
The steps and any description are KEGG's general ones. This genome's genes are matched to them by orthology.
Only part of this genome's gene assignments is listed here.
Class: Metabolism > Metabolism of other amino acids

## Reactions
  5-Oxoproline => L-Glutamate. ATP + 5-Oxoproline + 2 H2O <=> ADP + Orthophosphate + L-Glutamate (R00251, EC 3.5.2.9). Catalysed by 5-oxoprolinase (ATP-hydrolysing) subunit A: QNO26_12910.
  Glutathione => Glutathione disulfide. Hydrogen peroxide + 2 Glutathione <=> Glutathione disulfide + 2 H2O (R00274, EC 1.11.1.9). Catalysed by glutathione peroxidase: QNO26_07810.
  Cys-Gly => Glycine + L-Cysteine. Cys-Gly + H2O <=> L-Cysteine + Glycine (R00899, EC 3.4.11.2). Catalysed by aminopeptidase N: pepN (QNO26_07460), pepN (QNO26_08340).
  R-S-Cysteinylglycine => S-Substituted L-cysteine + Glycine. R-S-Cysteinylglycine + H2O <=> S-Substituted L-cysteine + Glycine (R04951, EC 3.4.11.2). Catalysed by aminopeptidase N: pepN.
  NADP+ => NADPH. 6-Phospho-D-gluconate + NADP+ <=> D-Ribulose 5-phosphate + CO2 + NADPH + H+ (R01528, EC 1.1.1.44). Catalysed by 6-phosphogluconate dehydrogenase: gndA (QNO26_05665).
  NADP+ => NADPH. beta-D-Glucose 6-phosphate + NADP+ <=> D-Glucono-1,5-lactone 6-phosphate + NADPH + H+ (R02736, EC 1.1.1.363, 1.1.1.49). Catalysed by glucose-6-phosphate 1-dehydrogenase: zwf (QNO26_09420).
